L-arginine biosynthesis in Mycobacterium ostraviense

Class: Amino-acid biosynthesis. Proteins placed by automatic annotation (unreviewed entries).

Sub-pathway: N(2)-acetyl-L-ornithine from L-glutamate
Step 1 of 4: amino-acid N-acetyltransferase (EC 2.3.1.1); glutamate N-acetyltransferase (EC 2.3.1.35). Genes: argJ (A4G28_25900, A0A164AAU2)
  L-glutamate + acetyl-CoA = N-acetyl-L-glutamate + CoA + H(+) [RHEA:24292]
  N(2)-acetyl-L-ornithine + L-glutamate = N-acetyl-L-glutamate + L-ornithine [RHEA:15349]
Step 2 of 4: acetylglutamate kinase (EC 2.7.2.8). Genes: argB (A4G28_25905, A0A164AAW5)
  N-acetyl-L-glutamate + ATP = N-acetyl-L-glutamyl 5-phosphate + ADP [RHEA:14629]
Step 3 of 4: N-acetyl-gamma-glutamyl-phosphate reductase (EC 1.2.1.38). Genes: argC (A4G28_25895, A0A164AAT5)
  N-acetyl-L-glutamate 5-semialdehyde + phosphate + NADP(+) = N-acetyl-L-glutamyl 5-phosphate + NADPH + H(+) [RHEA:21588]
Step 4 of 4: acetylornithine transaminase (EC 2.6.1.11). Genes: argD (A4G28_25910, A0A164AAX8)
  N(2)-acetyl-L-ornithine + 2-oxoglutarate = N-acetyl-L-glutamate 5-semialdehyde + L-glutamate [RHEA:18049]

Sub-pathway: carbamoyl phosphate from bicarbonate
Step 1 of 1: carbamoyl-phosphate synthase (glutamine-hydrolyzing) (EC 6.3.5.5). Genes: carA (A4G28_24405, A0A163UVM5)
  hydrogencarbonate + L-glutamine + 2 ATP + H2O = carbamoyl phosphate + L-glutamate + 2 ADP + phosphate + 2 H(+) [RHEA:18633]
  L-glutamine + H2O = L-glutamate + NH4(+) [RHEA:15889]

Sub-pathway: L-arginine from L-ornithine and carbamoyl phosphate
Step 2 of 3: argininosuccinate synthase (EC 6.3.4.5). Genes: argG (A4G28_25925, A0A162CYJ5)
  L-citrulline + L-aspartate + ATP = 2-(N(omega)-L-arginino)succinate + AMP + diphosphate + H(+) [RHEA:10932]
Step 3 of 3: argininosuccinate lyase (EC 4.3.2.1). Genes: argH (A4G28_25930, A0A164AB30)
  2-(N(omega)-L-arginino)succinate = fumarate + L-arginine [RHEA:24020]

Not placed at a step:
Other members. Genes: argR (A4G28_25920, A0A164AB25)
